Organism: Hathewaya histolytica NCTC503, genome GCF_901482605.1 (Clostridia); 34 of 67 orthologous groups of one pathway present.

- DusA, tRNA-dihydrouridine synthase (COG0042; EC 1.3.1.91): FGL08_RS11980 (WP_138211004.1, 321 aa)
- MiaA, tRNA A37 N6-isopentenylltransferase MiaA (COG0324; EC 2.5.1.75): FGL08_RS06685 (WP_138210043.1, 313 aa)
- MiaB, tRNA A37 methylthiotransferase MiaB (COG0621; EC 2.8.4.3): FGL08_RS06670 (WP_138210041.1, 441 aa), FGL08_RS06825 (WP_138210069.1, 443 aa), FGL08_RS07915 (WP_138210273.1, 433 aa)
- TsaB, tRNA A37 threonylcarbamoyladenosine modification protein TsaB (COG1214): FGL08_RS10720 (WP_138210784.1, 237 aa)
- TsaC, tRNA A37 threonylcarbamoyladenosine synthetase subunit TsaC/SUA5/YrdC (COG0009; EC 2.7.7.87): FGL08_RS10900 (WP_138210814.1, 349 aa)
- TsaD, tRNA A37 threonylcarbamoyltransferase TsaD (COG0533; EC 2.3.1.234): FGL08_RS10645 (WP_138210771.1, 340 aa)
- TsaE, tRNA A37 threonylcarbamoyladenosine biosynthesis protein TsaE (COG0802): FGL08_RS10715 (WP_138210783.1, 152 aa)
- TcdA, tRNA A37 threonylcarbamoyladenosine dehydratase (COG1179): FGL08_RS10050 (WP_138210664.1, 253 aa)
- TrmB, tRNA G46 N7-methylase TrmB (COG0220; EC 2.1.1.33): FGL08_RS04200 (WP_138209584.1, 216 aa)
- TrmD, tRNA G37 N-methylase TrmD (COG0336; EC 2.1.1.228): FGL08_RS07290 (WP_138210160.1, 240 aa)
- MnmA, tRNA U34 2-thiouridine synthase MnmA/TrmU, contains the PP-loop ATPase domain (COG0482; EC 2.8.1.13): FGL08_RS07720 (WP_138210237.1, 359 aa), FGL08_RS10955 (WP_138211330.1, 326 aa)
- MnmE, tRNA U34 5-carboxymethylaminomethyl modifying GTPase MnmE/TrmE (COG0486): FGL08_RS13245 (WP_138211216.1, 458 aa)
- MnmG, tRNA U34 5-carboxymethylaminomethyl modifying enzyme MnmG/GidA (COG0445): FGL08_RS13240 (WP_138211215.1, 624 aa)
- PcnB, tRNA nucleotidyltransferase/poly(A) polymerase (COG0617; EC 2.7.7.72): FGL08_RS05895 (WP_138209899.1, 453 aa)
- QueA, S-adenosylmethionine:tRNA-ribosyltransferase-isomerase (queuine synthetase) (COG0809; EC 2.4.99.17): FGL08_RS09435 (WP_138210547.1, 341 aa)
- QueE, 7-carboxy-7-deazaguanine synthase NrdG/QueE (COG0602; EC:4.3.99.3): FGL08_RS11155 (WP_138210861.1, 172 aa)
- QueG, Epoxyqueuosine reductase QueG (queuosine biosynthesis) (COG1600; EC 1.17.99.6): FGL08_RS10695 (WP_138210780.1, 332 aa)
- SelU, tRNA 2-selenouridine synthase SelU, contains rhodanese domain (COG2603; EC 2.5.1.-): FGL08_RS05220 (WP_138209773.1, 341 aa)
- SpoU, tRNA G18 (ribose-2'-O)-methylase SpoU (COG0566; EC 2.1.1.34): FGL08_RS09705 (WP_138211319.1, 267 aa), FGL08_RS11810 (WP_138210984.1, 279 aa)
- TadA, tRNA(Arg) A34 adenosine deaminase TadA (COG0590; EC 3.5.4.33): FGL08_RS00175 (WP_207670276.1, 154 aa)
- RluF, tRNA(Tyr)-35 pseudouridylate synthase RluF (COG1187): FGL08_RS03550 (WP_138209465.1, 238 aa), FGL08_RS06800 (WP_197733558.1, 237 aa), FGL08_RS08380 (WP_138210359.1, 240 aa), FGL08_RS08675 (WP_138210414.1, 261 aa)
- Tgt, Queuine/archaeosine tRNA-ribosyltransferase (COG0343; EC 2.4.2.29): FGL08_RS09430 (WP_138210546.1, 378 aa)
- TilS, tRNA(Ile)-lysidine synthase TilS/MesJ or tRNA-C32 2-thiocytidine synthase TtcA (COG0037; EC 6.3.4.19;EC 2.8.1.-): FGL08_RS03840 (WP_138209518.1, 290 aa), FGL08_RS12005 (WP_138211009.1, 471 aa)
- TmcAL, tRNA(Met) C34-N4-acetylcytidine synthase TmcAL (COG1323; EC 6.3.4.-): FGL08_RS07370 (WP_138210176.1, 402 aa)
- Trm4, tRNA-C34 or C48 C5-methylase Trm4/Trm9 (COG0144; EC:2.1.1.229;EC 2.1.1.-): FGL08_RS07445 (WP_138210191.1, 442 aa)
- TrmA, tRNA/tmRNA/rRNA uracil-C5-methylase, TrmA/RlmC/RlmD family (COG2265; EC 2.1.1.35;EC 2.1.1.189;EC 2.1.1.190): FGL08_RS02165 (WP_138209249.1, 459 aa), FGL08_RS08885 (WP_243117970.1, 444 aa), FGL08_RS09005 (WP_138210470.1, 453 aa)
- TapT, tRNA-U47 aminocarboxypropyltransferase TapT (COG1187; EC:2.5.1.25): FGL08_RS03550 (WP_138209465.1, 238 aa), FGL08_RS06800 (WP_197733558.1, 237 aa), FGL08_RS08380 (WP_138210359.1, 240 aa), FGL08_RS08675 (WP_138210414.1, 261 aa)
- TrmK, tRNA-A22 N1-methylase (COG2384; EC 2.1.1.217): FGL08_RS07820 (WP_138210255.1, 231 aa)
- TrmL, tRNA(Leu) C34 or U34 (ribose-2'-O)-methylase TrmL, contains SPOUT domain (COG0219; EC 2.1.1.207): FGL08_RS03185 (WP_138209425.1, 155 aa)
- TrmN6, tRNA1(Val) A37 N6-methylase TrmN6 (COG4123; EC 2.1.1.223): FGL08_RS01025 (WP_138209036.1, 249 aa)
- TrmR, tRNA 5-hydroxyU34 O-methylase TrmR/YrrM (COG4122; EC 2.1.1.-): FGL08_RS07665 (WP_138210227.1, 218 aa)
- Trm14, tRNA-G6 N2-methylase Trm14 (COG0116; EC 2.1.1.256): FGL08_RS08330 (WP_138210350.1, 377 aa)
- TruA, tRNA-U38,U39,U40 pseudouridine synthase TruA (COG0101; EC 5.4.99.12): FGL08_RS11545 (WP_138210935.1, 244 aa)
- TruB, tRNA-U55 pseudouridine synthase TruB (COG0130; EC 5.4.99.25): FGL08_RS06870 (WP_138210078.1, 291 aa)
Not found in this genome: MiaE (COG4445), Bud32 (COG3642), Pcc1 (COG2892), Trm11 (COG1041), MnmC (COG4121), QueC (COG0603), QueD (COG0720), QueFC (COG0780), CCA1 (COG1746), Cgi121 (COG1617), Gcd14 (COG2519), Pus10 (COG1258), SEN2 (COG1676), Tan1 (COG1818), Thg1 (COG4021), TiaS (COG1571), TmcA (COG1444), Trl1 (COG5324), Trm5 (COG2520), Trm7 (COG0293), TrmFO (COG1206), TrmJ (COG0565), Dcm (COG0270), CmoB (COG0500), CmoM (COG2227), TrmO (COG1720), TrmY (COG1901), Trm1 (COG1867), Trm10 (COG2419), TruD (COG0585), Tyw1 (COG0731), Tyw3 (COG1590),  (COG2117)

Pathway or system: tRNA modification.
